Stk39
Organism: Rattus norvegicus (translated from human by orthology)
Modification: phosphorylation
Protein name: STE20/SPS1-related proline-alanine-rich protein kinase

Substrates and sites (the sources may list a subunit or partner of the modifying enzyme):
Slc12a1: Ser87 [REACH, SIGNOR; PMID 21321328, 33498219]; Thr96 [PhosphoSite, REACH, SIGNOR; PMID 21321328, 33498219]; Thr101 [PhosphoSite, REACH, SIGNOR; PMID 21321328, 30248150, 33498219]; Ser126 [REACH, SIGNOR; PMID 33498219, 21321328]
Slc12a2: Thr203 [HPRD, PhosphoSite, RLIMS-P; PMID 16669787]; Thr208 [PhosphoSite]
Slc12a3: Thr53 [PhosphoSite, REACH, SIGNOR; PMID 21907141, 25651566, 26728390]; Thr58 [PhosphoSite, REACH; PMID 26728390, 30248150]
Slc12a4: Thr5 [PhosphoSite]; Thr983 [PhosphoSite]
Slc12a5: Thr6 [PhosphoSite, REACH; PMID 32413057]; Thr1032 [PhosphoSite]
Slc12a6: Ser96 [PhosphoSite, REACH, SIGNOR, Sparser; PMID 24043619]
Slc4a4: Ser65 [PhosphoSite]
Stk39: Thr240 [PhosphoSite]